XMP biosynthesis via de novo pathway in Lampropedia cohaerens

Class: Purine metabolism. Proteins placed by automatic annotation (unreviewed entries).

Sub-pathway: XMP from IMP
Step 1 of 1: IMP dehydrogenase (EC 1.1.1.205). Genes: guaB (AAV94_07960, A0A0U1PZE7)
  IMP + NAD(+) + H2O = XMP + NADH + H(+) [RHEA:11708]
